Organism: Calamus simplicifolius
Source: MapMan bin assignment (PLAZA 5.0)

Genes assigned to this bin (1):
- CALSI_Maker00027705

MapMan bin: Lipid metabolism > fatty acid biosynthesis > citrate shuttle > cytosolic NAD-dependent malate dehydrogenase
Identifier: 5.1.1.3
Parent bin: Lipid metabolism > fatty acid biosynthesis > citrate shuttle
